Phosphatidylinositol phosphate biosynthesis in Cellulomonas composti

Class: Phospholipid metabolism. Proteins placed by automatic annotation (unreviewed entries).

Member. Genes: CCO02nite_03340 (A0A511J6P1)
  1,2-di-(9Z-octadecenoyl)-sn-glycero-3-cytidine-5'-diphosphate + 1D-myo-inositol 3-phosphate = 1,2-di-(9Z-octadecenoyl)-sn-glycero-3-phospho-(1D-myo-inositol-3-phosphate) + CMP + H(+) [RHEA:61216]
  a CDP-1,2-diacyl-sn-glycerol + 1D-myo-inositol 3-phosphate = a 1,2-diacyl-sn-glycero-3-phospho-(1D-myo-inositol-3-phosphate) + CMP + H(+) [RHEA:60504]
